Organism: Stakelama sediminis. Proteins placed by automatic annotation (unreviewed entries).

Sub-pathway: FMN from riboflavin (ATP route)
Step 1 of 1: riboflavin kinase (EC 2.7.1.26); FAD synthase (EC 2.7.7.2). Genes: FHR23_000745 (A0A840YW10)
  riboflavin + ATP = FMN + ADP + H(+) [RHEA:14357]
  FMN + ATP + H(+) = FAD + diphosphate [RHEA:17237]

Pathway: FMN biosynthesis (cofactor biosynthesis) in Stakelama sediminis.
